N-acetylmuramate degradation in Microvirga mediterraneensis

Class: Amino-sugar metabolism. Proteins placed by automatic annotation (unreviewed entries).

Member: N-acetylmuramic acid 6-phosphate etherase (EC 4.2.1.126). Genes: murQ (H0S73_01530, A0A838BGX6)
  N-acetyl-D-muramate 6-phosphate + H2O = N-acetyl-D-glucosamine 6-phosphate + (R)-lactate [RHEA:26410]
